ADP-L-glycero-beta-D-manno-heptose biosynthesis in Pseudoalteromonas byunsanensis

Class: Nucleotide-sugar biosynthesis. Proteins placed by automatic annotation (unreviewed entries).

Sub-pathway: ADP-L-glycero-beta-D-manno-heptose from D-glycero-beta-D-manno-heptose 7-phosphate
Step 1 of 4: D-glycero-beta-D-manno-heptose-7-phosphate kinase (EC 2.7.1.167); D-glycero-beta-D-manno-heptose 1-phosphate adenylyltransferase (EC 2.7.7.70). Genes: hldE (BIW53_10150, A0A1S1N8B1)
  D-glycero-beta-D-manno-heptose 7-phosphate + ATP = D-glycero-beta-D-manno-heptose 1,7-bisphosphate + ADP + H(+) [RHEA:27473]
  D-glycero-beta-D-manno-heptose 1-phosphate + ATP + H(+) = ADP-D-glycero-beta-D-manno-heptose + diphosphate [RHEA:27465]
